Galactose metabolism - Sellimonas catena
KEGG pathway scaz00052
Organism: Sellimonas catena (Prokaryotes > Bacteria > Clostridia > Sellimonas)
Genes are placed on KEGG's reference pathway by orthology. The organism may not use every step.
Only part of this genome's gene assignments is listed here.
Class: Metabolism > Carbohydrate metabolism

Galactose degradation, Leloir pathway, galactose => alpha-D-glucose-1P (module M00632, complete in this genome)
Step 1: D-Galactose => alpha-D-Galactose. Reaction R10619.
Step 2: alpha-D-Galactose => alpha-D-Galactose 1-phosphate. Reaction R01092.
Step 3: alpha-D-Galactose 1-phosphate + UDP-glucose <=> UDP-alpha-D-galactose + D-Glucose 1-phosphate. UDP-glucose + alpha-D-Galactose 1-phosphate <=> D-Glucose 1-phosphate + UDP-alpha-D-galactose (R00955, EC 2.7.7.12). Catalysed by UDPglucose--hexose-1-phosphate uridylyltransferase: galT (ACI3DN_15570).
Step 4: UDP-alpha-D-galactose <=> UDP-glucose. UDP-glucose <=> UDP-alpha-D-galactose (R00291, EC 5.1.3.2). Catalysed by UDP-glucose 4-epimerase: galE (ACI3DN_04610).

Further reactions
  UDP-alpha-D-galactose <=> UDP-alpha-D-galactofuranose (R00505, EC 5.4.99.9). Catalysed by UDP-galactopyranose mutase: glf (ACI3DN_11915).
  D-Tagatose 6-phosphate <=> D-Tagatose 1,6-bisphosphate. D-Tagatose 6-phosphate + ATP <=> D-Tagatose 1,6-bisphosphate + ADP (R03236, EC 2.7.1.11). Catalysed by 6-phosphofructokinase 1: pfkA (ACI3DN_08160); ATP-dependent phosphofructokinase / diphosphate-dependent phosphofructokinase: ACI3DN_00630, ACI3DN_06850.
  D-Tagatose 6-phosphate <=> D-Tagatose 1,6-bisphosphate. CTP + D-Tagatose 6-phosphate <=> CDP + D-Tagatose 1,6-bisphosphate (R03237, EC 2.7.1.11). Catalysed by 6-phosphofructokinase 1: pfkA.
  D-Tagatose 6-phosphate <=> D-Tagatose 1,6-bisphosphate. UTP + D-Tagatose 6-phosphate <=> UDP + D-Tagatose 1,6-bisphosphate (R03238, EC 2.7.1.11). Catalysed by 6-phosphofructokinase 1: pfkA.
  D-Tagatose 6-phosphate <=> D-Tagatose 1,6-bisphosphate. ITP + D-Tagatose 6-phosphate <=> IDP + D-Tagatose 1,6-bisphosphate (R03239, EC 2.7.1.11). Catalysed by 6-phosphofructokinase 1: pfkA.
  D-Galactose <=> D-Tagatose (R13545, EC 5.3.1.4). Catalysed by L-arabinose isomerase: araA (ACI3DN_18730).
  alpha-D-Galactosyl-(1->3)-1D-myo-inositol <=> D-Galactose + myo-Inositol. alpha-D-Galactosyl-(1->3)-1D-myo-inositol + H2O <=> myo-Inositol + D-Galactose (R01194, EC 3.2.1.22). Catalysed by alpha-galactosidase: ACI3DN_04495.
  Raffinose => Sucrose. Raffinose + H2O <=> D-Galactose + Sucrose (R01103, EC 3.2.1.22). Catalysed by alpha-galactosidase: ACI3DN_04495.
  Sucrose => D-Glucose + D-Fructose. Sucrose + H2O <=> D-Fructose + D-Glucose (R00801, EC 3.2.1.20). Catalysed by alpha-glucosidase: ACI3DN_03980.
  Melibiose => D-Galactose + D-Glucose. Melibiose + H2O <=> D-Galactose + D-Glucose (R01101, EC 3.2.1.22). Catalysed by alpha-galactosidase: ACI3DN_04495.
  Stachyose => D-Galactose + Raffinose. Stachyose + H2O <=> Raffinose + D-Galactose (R03634, EC 3.2.1.22). Catalysed by alpha-galactosidase: ACI3DN_04495.
  D-Gal alpha 1->6D-Gal alpha 1->6D-Glucose => Melibiose + D-Galactose. D-Gal alpha 1->6D-Gal alpha 1->6D-Glucose + H2O <=> D-Galactose + Melibiose (R05549, EC 3.2.1.22). Catalysed by alpha-galactosidase: ACI3DN_04495.
  3-beta-D-Galactosyl-sn-glycerol <=> Glycerol + D-Galactose. 3-beta-D-Galactosyl-sn-glycerol + H2O <=> D-Galactose + Glycerol (R01104, EC 3.2.1.22). Catalysed by alpha-galactosidase: ACI3DN_04495.
  Epimelibiose <=> D-Mannose + D-Galactose. Epimelibiose + H2O <=> D-Mannose + D-Galactose (R01329, EC 3.2.1.22). Catalysed by alpha-galactosidase: ACI3DN_04495.
  Melibiitol <=> D-Sorbitol + D-Galactose. Melibiitol + H2O <=> D-Sorbitol + D-Galactose (R02926, EC 3.2.1.22). Catalysed by alpha-galactosidase: ACI3DN_04495.

Modules complete in this genome
  Galactose degradation, Leloir pathway, galactose => alpha-D-glucose-1P (M00632)
  UDP-Gal biosynthesis, Gal => UDP-Gal (M00554)
  UDP-Galf biosynthesis, UDP-Glc => UDP-Galf (M01004)
